Dorso-ventral axis formation - Danio aesculapii (panther danio)
KEGG pathway daes04320
Organism: Danio aesculapii (panther danio) (Eukaryotes > Animals > Fishes > Cypriniformes)
Derived from the reference map by orthology, which does not show that the pathway is active here.
Only part of this genome's gene assignments is listed here.
Class: Organismal Systems > Development and regeneration

Interactions and regulation (reference wiring, genes placed by orthology):
  egfra/130218162 [EGFR] activates grb2b/grb2a.
  sos1/sos2 binds grb2b/grb2a.
  kras/zgc:55558 binds grb2b/grb2a.
  kras/zgc:55558 activates braf.
  braf phosphorylates map2k1.
  map2k1 phosphorylates mapk3/mapk1.
  mapk3/mapk1 phosphorylates ets1.
  mapk3/mapk1 inhibits etv7/etv6.

Genes:
  notch1a (130214236): Notch 1 [K02599]
  notch1b (130229769): Notch 1 [K02599]
  cpeb2 (130217430): cytoplasmic polyadenylation element-binding protein [K02602]
  cpeb1a (130219301): cytoplasmic polyadenylation element-binding protein [K02602]
  cpeb1b (130232931): cytoplasmic polyadenylation element-binding protein [K02602]
  cpeb3 (130240140): cytoplasmic polyadenylation element-binding protein [K02602]
  cpeb4a (130240319): cytoplasmic polyadenylation element-binding protein [K02602]
  ets1 (130245461): C-ets-1 [K02678]
  sos1 (130236935): son of sevenless [K03099]
  sos2 (130239275): son of sevenless [K03099]
  etv7 (130217650): ETS translocation variant 6/7 [K03211]
  etv6 (130223461): ETS translocation variant 6/7 [K03211]
  130218162: epidermal growth factor receptor [K04361; EC 2.7.10.1]
  egfra (130234429): epidermal growth factor receptor [K04361; EC 2.7.10.1]
  grb2b (130221130): growth factor receptor-bound protein 2 [K04364]
  grb2a (130230694): growth factor receptor-bound protein 2 [K04364]
  braf (130223128): B-Raf proto-oncogene serine/threonine-protein kinase [K04365; EC 2.7.11.1]
  map2k1 (130245215): mitogen-activated protein kinase kinase 1 [K04368; EC 2.7.12.2]
  mapk3 (130221152): mitogen-activated protein kinase 1/3 [K04371; EC 2.7.11.24]
  mapk1 (130228909): mitogen-activated protein kinase 1/3 [K04371; EC 2.7.11.24]
  kras (130219782): GTPase KRas [K07827]
  zgc:55558 (130220954): GTPase KRas [K07827]
  notch2 (130233645): Notch 2 [K20994]
